Ubiquinone biosynthesis in Jaminaea rosea

Class: Cofactor biosynthesis. Proteins placed by automatic annotation (unreviewed entries).

Member: 2-methoxy-6-polyprenyl-1,4-benzoquinol methylase (EC 2.1.1.201). Genes: COQ5 (BDZ90DRAFT_224284, A0A316UHS9)
  a 2-methoxy-6-(all-trans-polyprenyl)benzene-1,4-diol + S-adenosyl-L-methionine = a 5-methoxy-2-methyl-3-(all-trans-polyprenyl)benzene-1,4-diol + S-adenosyl-L-homocysteine + H(+) [RHEA:28286]
Member: 3-demethylubiquinol 3-O-methyltransferase (EC 2.1.1.64); polyprenyldihydroxybenzoate methyltransferase (EC 2.1.1.114). Genes: COQ3 (BDZ90DRAFT_230810, A0A316UUY1)
  a 3-demethylubiquinol + S-adenosyl-L-methionine = a ubiquinol + S-adenosyl-L-homocysteine + H(+) [RHEA:44380]
  a 3-demethylubiquinone + S-adenosyl-L-methionine = a ubiquinone + S-adenosyl-L-homocysteine [RHEA:81215]
  a 3,4-dihydroxy-5-(all-trans-polyprenyl)benzoate + S-adenosyl-L-methionine = a 4-hydroxy-3-methoxy-5-(all-trans-polyprenyl)benzoate + S-adenosyl-L-homocysteine + H(+) [RHEA:44452]
Member: 3-demethoxyubiquinol 3-hydroxylase (EC 1.14.99.60). Genes: COQ7 (BDZ90DRAFT_230049, A0A316V1C8)
  a 5-methoxy-2-methyl-3-(all-trans-polyprenyl)benzene-1,4-diol + AH2 + O2 = a 3-demethylubiquinol + A + H2O [RHEA:50908]
